Nitrate reduction (assimilation) in Vibrio ichthyoenteri ATCC 700023

Class: Nitrogen metabolism. Proteins placed by automatic annotation (unreviewed entries).

Other members. Genes: VII00023_07964 (F9S788)
